MapMan bin: Cell cycle organisation > mitosis and meiosis > meiotic recombination > meiotic crossover
Species: Sorghum bicolor
Database: MapMan bin assignment (PLAZA 5.0)
Identifier: 13.3.5.5
Parent bin: Cell cycle organisation > mitosis and meiosis > meiotic recombination
Child terms with annotated genes: Cell cycle organisation > mitosis and meiosis > meiotic recombination > meiotic crossover > class I interference-sensitive crossover pathway (15); Cell cycle organisation > mitosis and meiosis > meiotic recombination > meiotic crossover > class II interference-insensitive crossover pathway (9); Cell cycle organisation > mitosis and meiosis > meiotic recombination > meiotic crossover > RTR Holliday junction dissolution complex (4); Cell cycle organisation > mitosis and meiosis > meiotic recombination > meiotic crossover > FANCM-MHF DNA remodeling complex (4); Cell cycle organisation > mitosis and meiosis > meiotic recombination > meiotic crossover > FIGL1-FLIP meiotic crossover regulator complex (2)

Cell cycle organisation > mitosis and meiosis > meiotic recombination > meiotic crossover > class I interference-sensitive crossover pathway (15):
- LOC110436384 (synaptonemal complex protein ZEP1-like)
- LOC8058718 (pachytene checkpoint protein 2 homolog)
- LOC8062461 (TPR repeat-containing protein ZIP4)
- LOC8065305 (protein PARTING DANCERS)
- LOC8067462 (DNA mismatch repair protein MSH5)
- LOC8070742 (protein PARTING DANCERS)
- LOC8072470 (ATP-dependent DNA helicase MER3 homolog)
- LOC8073809 (E3 ubiquitin-protein ligase CCNB1IP1 homolog)
- LOC8075297 (uncharacterized LOC8075297)
- LOC8075866 (synaptonemal complex protein ZEP1)
- LOC8077226 (DNA mismatch repair protein MLH3)
- LOC8078888 (protein SHORTAGE IN CHIASMATA 1)
- LOC8080688 (DNA mismatch repair protein MSH4)
- Sobic.001G415800
- Sobic.010G164300

Cell cycle organisation > mitosis and meiosis > meiotic recombination > meiotic crossover > class II interference-insensitive crossover pathway (9):
- LOC110433489 (crossover junction endonuclease MUS81-like)
- LOC8054867 (flap endonuclease GEN-like 1)
- LOC8060664 (uncharacterized ATP-dependent helicase YprA)
- LOC8064314 (flap endonuclease GEN-like 2)
- LOC8068481 (crossover junction endonuclease EME1)
- LOC8076162 (fanconi-associated nuclease 1 homolog)
- LOC8081327 (crossover junction endonuclease MUS81)
- LOC8085188 (uncharacterized ATP-dependent helicase YprA)
- LOC8086420 (Fanconi anemia group D2 protein homolog)

Cell cycle organisation > mitosis and meiosis > meiotic recombination > meiotic crossover > RTR Holliday junction dissolution complex (4):
LOC8054165 LOC8057544 LOC8070976 LOC8082142

Cell cycle organisation > mitosis and meiosis > meiotic recombination > meiotic crossover > FANCM-MHF DNA remodeling complex (4):
LOC8073596, LOC8070847, LOC8058732, LOC8079734

Cell cycle organisation > mitosis and meiosis > meiotic recombination > meiotic crossover > FIGL1-FLIP meiotic crossover regulator complex (2):
LOC8061254, LOC8080575
